Glycine biosynthesis in Hymenobacter arizonensis

Class: Amino-acid biosynthesis. Proteins placed by automatic annotation (unreviewed entries).

Sub-pathway: glycine from L-serine
Step 1 of 1: glycine hydroxymethyltransferase (EC 2.1.2.1). Genes: glyA (SAMN04515668_1627, A0A1I5X3Q2)
  (6R)-5,10-methylene-5,6,7,8-tetrahydrofolate + glycine + H2O = (6S)-5,6,7,8-tetrahydrofolate + L-serine [RHEA:15481]
